Protein lipoylation via endogenous pathway in Streptomyces olivochromogenes

Class: Protein modification. Proteins placed by automatic annotation (unreviewed entries).

Sub-pathway: protein N(6)-(lipoyl)lysine from octanoyl-[acyl-carrier-protein]
Step 1 of 2: lipoyl(octanoyl) transferase (EC 2.3.1.181). Genes: lipB (SO3561_02333, A0A250V9Q6)
  octanoyl-[ACP] + L-lysyl-[protein] = N(6)-octanoyl-L-lysyl-[protein] + holo-[ACP] + H(+) [RHEA:17665]
Step 2 of 2: lipoyl synthase (EC 2.8.1.8). Genes: lipA (SO3561_02334, A0A250V9I7)
  [[Fe-S] cluster scaffold protein carrying a second [4Fe-4S](2+) cluster] + N(6)-octanoyl-L-lysyl-[protein] + 2 oxidized [2Fe-2S]-[ferredoxin] + 2 S-adenosyl-L-methionine + 4 H(+) = [[Fe-S] cluster scaffold protein] + N(6)-[(R)-dihydrolipoyl]-L-lysyl-[protein] + 4 Fe(3+) + 2 hydrogen sulfide + 2 5'-deoxyadenosine + 2 L-methionine + 2 reduced [2Fe-2S]-[ferredoxin] [RHEA:16585]
